A KEGG organism pathway
Organism: Prunus mume (Japanese apricot) (Eukaryotes > Plants > Eudicots > Rose family)
Projected from a reference pathway through KEGG orthologs, so not all of it need apply to this organism.

[Reaction sequence 1]
(1) GTP => 2,5-Diamino-6-(5-phospho-D-ribosylamino)pyrimidin-4(3H)-one. GTP + 4 H2O <=> Formate + 2,5-Diamino-6-(5-phospho-D-ribosylamino)pyrimidin-4(3H)-one + 2 Orthophosphate (R00425, EC 3.5.4.25). Catalysed by 3,4-dihydroxy 2-butanone 4-phosphate synthase / GTP cyclohydrolase II: RIBA3 (103322700), LOC103334027 (103334027), GCH (103336032).
(2) 2,5-Diamino-6-(5-phospho-D-ribosylamino)pyrimidin-4(3H)-one => 5-Amino-6-(5'-phosphoribosylamino)uracil. 2,5-Diamino-6-(5-phospho-D-ribosylamino)pyrimidin-4(3H)-one + H2O <=> 5-Amino-6-(5'-phosphoribosylamino)uracil + Ammonia (R03459, EC 3.5.4.26). Catalysed by diaminohydroxyphosphoribosylaminopyrimidine deaminase / 5-amino-6-(5-phosphoribosylamino)uracil reductase: 103318799, 103331411.
(3) 5-Amino-6-(5'-phosphoribosylamino)uracil => 5-Amino-6-(5'-phospho-D-ribitylamino)uracil. 5-Amino-6-(5'-phospho-D-ribitylamino)uracil + NADP+ <=> 5-Amino-6-(5'-phosphoribosylamino)uracil + NADPH + H+ (R03458, EC 1.1.1.193). Catalysed by diaminohydroxyphosphoribosylaminopyrimidine deaminase / 5-amino-6-(5-phosphoribosylamino)uracil reductase: 103318799, 103331411.
(4) 5-Amino-6-(5'-phospho-D-ribitylamino)uracil => 5-Amino-6-(1-D-ribitylamino)uracil. 5-Amino-6-(5'-phospho-D-ribitylamino)uracil + H2O <=> 5-Amino-6-(1-D-ribitylamino)uracil + Orthophosphate (R07280, EC 3.1.3.104). Catalysed by FMN hydrolase / 5-amino-6-(5-phospho-D-ribitylamino)uracil phosphatase: 103318771, 103318772, FHY1 (103318773), 103318877; 5-amino-6-(5-phospho-D-ribitylamino)uracil phosphatase: 103337457.
(5) New starting compound: D-Ribulose 5-phosphate => L-3,4-Dihydroxybutan-2-one 4-phosphate. D-Ribulose 5-phosphate <=> L-3,4-Dihydroxybutan-2-one 4-phosphate + Formate (R07281, EC 4.1.99.12). Catalysed by 3,4-dihydroxy 2-butanone 4-phosphate synthase / GTP cyclohydrolase II: RIBA3, LOC103334027, GCH.
(6) 5-Amino-6-(1-D-ribitylamino)uracil + L-3,4-Dihydroxybutan-2-one 4-phosphate => 6,7-Dimethyl-8-(D-ribityl)lumazine. 5-Amino-6-(1-D-ribitylamino)uracil + L-3,4-Dihydroxybutan-2-one 4-phosphate <=> 6,7-Dimethyl-8-(D-ribityl)lumazine + 2 H2O + Orthophosphate (R04457, EC 2.5.1.78). Catalysed by 6,7-dimethyl-8-ribityllumazine synthase: COS1 (103341351).
(7) 6,7-Dimethyl-8-(D-ribityl)lumazine => Riboflavin. 2 6,7-Dimethyl-8-(D-ribityl)lumazine <=> Riboflavin + 5-Amino-6-(1-D-ribitylamino)uracil (R00066, EC 2.5.1.9). Catalysed by riboflavin synthase: 103328537.
(8) Riboflavin => FMN. ATP + Riboflavin <=> ADP + FMN (R00549, EC 2.7.1.26). Catalysed by riboflavin kinase / FMN hydrolase: 103328305, 103329402, 103336139.
(9) FMN => FAD. ATP + FMN <=> Diphosphate + FAD (R00161, EC 2.7.7.2). Catalysed by FAD synthetase: 103321095.

[Further reactions]
- FMN => Riboflavin. FMN + H2O <=> Riboflavin + Orthophosphate (R00548, EC 3.1.3.102, 3.1.3.2). Catalysed by tartrate-resistant acid phosphatase type 5: 103320981, 103320984, 103320985, 103338911, 103338913; FMN hydrolase / 5-amino-6-(5-phospho-D-ribitylamino)uracil phosphatase: 103318771, 103318772, FHY1, 103318877; riboflavin kinase / FMN hydrolase: 103328305, 103329402, 103336139.
- FAD => FMN. FAD + H2O <=> AMP + FMN (R00160, EC 3.6.1.18, 3.6.1.9). Catalysed by ectonucleotide pyrophosphatase/phosphodiesterase family member 1/3: LOC103340741 (103340741); ADP-ribose/FAD diphosphatase: NUDX23 (103339411).
- Prenol => Dimethylallyl phosphate. Prenol + ATP <=> Dimethylallyl phosphate + ADP (R12897, EC 2.7.1.-). Catalysed by hydroxyethylthiazole kinase: 103323767.

Name of this pathway: Riboflavin metabolism - Prunus mume (Japanese apricot)
KEGG pathway pmum00740
Class: Metabolism > Metabolism of cofactors and vitamins

[Modules complete in this genome]
- Riboflavin biosynthesis, plants and bacteria, GTP => riboflavin/FMN/FAD (M00125)
